A KEGG organism pathway
Organism: Stanieria cyanosphaera (Prokaryotes > Bacteria > Cyanobacteriota > Stanieria)
The steps and any description are KEGG's general ones. This genome's genes are matched to them by orthology.

Reaction sequence 1
(1) Pimeloyl-[acyl-carrier protein] => 8-Amino-7-oxononanoate. Pimeloyl-[acyl-carrier protein] + L-Alanine <=> 8-Amino-7-oxononanoate + Acyl-carrier protein + CO2 (R10124, EC 2.3.1.47). Catalysed by 8-amino-7-oxononanoate synthase: Sta7437_1267, Sta7437_0083.
(2) New starting compound: Pimeloyl-CoA => 8-Amino-7-oxononanoate. Pimeloyl-CoA + L-Alanine <=> 8-Amino-7-oxononanoate + CoA + CO2 (R03210, EC 2.3.1.47). Catalysed by 8-amino-7-oxononanoate synthase: Sta7437_1267, Sta7437_0083.
(3) 8-Amino-7-oxononanoate => 8-Amino-7-(carboxyamino)nonanoate. 8-Amino-7-oxononanoate + Protein lysine + CO2 <=> 8-Amino-7-(carboxyamino)nonanoate + [Protein]-(S)-2-amino-6-oxohexanoate (R12935, EC 2.6.1.121). Catalysed by 8-amino-7-oxononanoate carboxylating dehydrogenase: Sta7437_1699.
(4) 8-Amino-7-(carboxyamino)nonanoate => Dethiobiotin. 8-Amino-7-(carboxyamino)nonanoate + ATP <=> Dethiobiotin + ADP + Orthophosphate (R12934, EC 6.3.3.3). Catalysed by dethiobiotin synthetase: Sta7437_1115.
(5) Dethiobiotin => Biotin. Dethiobiotin + Sulfur donor + 2 S-Adenosyl-L-methionine + 2 e- + 2 H+ <=> Biotin + 2 L-Methionine + 2 5'-Deoxyadenosine (R01078, EC 2.8.1.6). Catalysed by biotin synthase: Sta7437_0696.

Reaction sequence 2 (genes listed for only part of it)
(1) Malonyl-[acyl-carrier protein] => Malonyl-[acp] methyl ester. Reaction R09543. No gene is listed for this step.
(2) Malonyl-[acp] methyl ester => 3-Ketoglutaryl-[acp] methyl ester. Malonyl-[acp] methyl ester + Malonyl-[acyl-carrier protein] <=> 3-Ketoglutaryl-[acp] methyl ester + CO2 + Acyl-carrier protein (R10115, EC 2.3.1.179). Catalysed by 3-oxoacyl-[acyl-carrier-protein] synthase II: Sta7437_0918, Sta7437_1175, Sta7437_1903.
(3) 3-Ketoglutaryl-[acp] methyl ester => 3-Hydroxyglutaryl-[acp] methyl ester. 3-Ketoglutaryl-[acp] methyl ester + NADPH + H+ <=> 3-Hydroxyglutaryl-[acp] methyl ester + NADP+ (R10116, EC 1.1.1.100). Catalysed by 3-oxoacyl-[acyl-carrier protein] reductase: Sta7437_2182, Sta7437_1590.
(4) 3-Hydroxyglutaryl-[acp] methyl ester => Enoylglutaryl-[acp] methyl ester. 3-Hydroxyglutaryl-[acp] methyl ester <=> Enoylglutaryl-[acp] methyl ester + H2O (R10117, EC 4.2.1.59). Catalysed by 3-hydroxyacyl-[acyl-carrier-protein] dehydratase: Sta7437_3739.
(5) Enoylglutaryl-[acp] methyl ester => Glutaryl-[acp] methyl ester. Enoylglutaryl-[acp] methyl ester + NADPH + H+ <=> Glutaryl-[acp] methyl ester + NADP+ (R10118, EC 1.3.1.10). Catalysed by enoyl-[acyl-carrier protein] reductase I: Sta7437_2485.
(6) Glutaryl-[acp] methyl ester => 3-Ketopimeloyl-[acp] methyl ester. Glutaryl-[acp] methyl ester + Malonyl-[acyl-carrier protein] <=> 3-Ketopimeloyl-[acp] methyl ester + CO2 + Acyl-carrier protein (R10119, EC 2.3.1.179). Catalysed by 3-oxoacyl-[acyl-carrier-protein] synthase II: Sta7437_0918, Sta7437_1175, Sta7437_1903.
(7) 3-Ketopimeloyl-[acp] methyl ester => 3-Hydroxypimeloyl-[acp] methyl ester. 3-Ketopimeloyl-[acp] methyl ester + NADPH + H+ <=> 3-Hydroxypimeloyl-[acp] methyl ester + NADP+ (R10120, EC 1.1.1.100). Catalysed by 3-oxoacyl-[acyl-carrier protein] reductase: Sta7437_2182, Sta7437_1590.
(8) 3-Hydroxypimeloyl-[acp] methyl ester => Enoylpimeloyl-[acp] methyl ester. 3-Hydroxypimeloyl-[acp] methyl ester <=> Enoylpimeloyl-[acp] methyl ester + H2O (R10121, EC 4.2.1.59). Catalysed by 3-hydroxyacyl-[acyl-carrier-protein] dehydratase: Sta7437_3739.
(9) Enoylpimeloyl-[acp] methyl ester => Pimeloyl-[acyl-carrier protein] methyl ester. Enoylpimeloyl-[acp] methyl ester + NADPH + H+ <=> Pimeloyl-[acyl-carrier protein] methyl ester + NADP+ (R10122, EC 1.3.1.10). Catalysed by enoyl-[acyl-carrier protein] reductase I: Sta7437_2485.
(10) Pimeloyl-[acyl-carrier protein] methyl ester => Pimeloyl-[acyl-carrier protein]. Reaction R09725. No gene is listed for this step.

Further reactions
  7,8-Diaminononanoate => Dethiobiotin. ATP + 7,8-Diaminononanoate + CO2 <=> ADP + Orthophosphate + Dethiobiotin (R03182, EC 6.3.3.3). Catalysed by dethiobiotin synthetase: Sta7437_1115.
  Biotin => Biotinyl-5'-AMP. ATP + Biotin <=> Diphosphate + Biotinyl-5'-AMP (R01074, EC 6.3.4.15). Catalysed by BirA family transcriptional regulator, biotin operon repressor / biotin---[acetyl-CoA-carboxylase] ligase: Sta7437_3673.
  Biotinyl-5'-AMP => Holo-[carboxylase]. Biotinyl-5'-AMP + Apo-[carboxylase] <=> AMP + Holo-[carboxylase] (R05145, EC 6.3.4.15). Catalysed by BirA family transcriptional regulator, biotin operon repressor / biotin---[acetyl-CoA-carboxylase] ligase: Sta7437_3673.

The pathway described above: Biotin metabolism - Stanieria cyanosphaera
KEGG pathway scs00780
Class: Metabolism > Metabolism of cofactors and vitamins

Modules complete in this genome
  Biotin biosynthesis, BioU pathway, pimeloyl-ACP/CoA => biotin (M00950)
